Receptor: IL15RA
Organism: Gallus gallus

Ligands in cell-cell communication lists:
1. IL15: listed by ConnectomeDB2025; inferred from the human pair; PMID 15265897